Multi-process regulation > UPR (Unfolded Protein Response) signalling > IRE1-bZIP60 pathway
Glycine max, MapMan bin assignment (MapMan store resource 533)

Identifier: 27.11.1
Parent bin: Multi-process regulation > UPR (Unfolded Protein Response) signalling
Child terms with annotated genes: Multi-process regulation > UPR (Unfolded Protein Response) signalling > IRE1-bZIP60 pathway > bifunctional protein kinase and ribonuclease (IRE1) (4); Multi-process regulation > UPR (Unfolded Protein Response) signalling > IRE1-bZIP60 pathway > transcription factor (bZIP60) (1); Multi-process regulation > UPR (Unfolded Protein Response) signalling > IRE1-bZIP60 pathway > regulatory mediator (SVB) (10)

Multi-process regulation > UPR (Unfolded Protein Response) signalling > IRE1-bZIP60 pathway > bifunctional protein kinase and ribonuclease (IRE1) (4):
- LOC102661527 (serine/threonine-protein kinase/endoribonuclease IRE1a)
- LOC100785363 (serine/threonine-protein kinase/endoribonuclease IRE1a)
- LOC100788389 (serine/threonine-protein kinase/endoribonuclease IRE1a)
- LOC100785904 (serine/threonine-protein kinase/endoribonuclease IRE1a)

Multi-process regulation > UPR (Unfolded Protein Response) signalling > IRE1-bZIP60 pathway > transcription factor (bZIP60) (1):
- BZIP68 (bZIP transcription factor bZIP68)

Multi-process regulation > UPR (Unfolded Protein Response) signalling > IRE1-bZIP60 pathway > regulatory mediator (SVB) (10):
LOC100306660 LOC100500427 LOC100527887 LOC100784386 LOC100784975 LOC100790662 LOC100791850 LOC100800384 LOC100810285 LOC100816575
